MapMan bin: Enzyme classification > EC_1 oxidoreductases > EC_1.13 oxidoreductase acting on single donor with incorporation of molecular oxygen (oxygenase)
Species: Cenchrus purpureus
Database: MapMan bin assignment (PLAZA 5.0)
Identifier: 50.1.12
Parent bin: Enzyme classification > EC_1 oxidoreductases

Genes assigned to this bin (31):
GWHGAORA000813, GWHGAORA000814, GWHGAORA000815, GWHGAORA000880, GWHGAORA000882, GWHGAORA000883, GWHGAORA002486, GWHGAORA004316, GWHGAORA010077, GWHGAORA017804, GWHGAORA019307, GWHGAORA019308, GWHGAORA022793, GWHGAORA022794, GWHGAORA022820, GWHGAORA029497, GWHGAORA030622, GWHGAORA030623, GWHGAORA030624, GWHGAORA030645, GWHGAORA037495, GWHGAORA039249, GWHGAORA043351, GWHGAORA045754, GWHGAORA045755,
GWHGAORA045782, GWHGAORA045783, GWHGAORA051334, GWHGAORA051335, GWHGAORA054761, GWHGAORA062096
